Target: Sult4a1
Organism: Mus musculus (translated from human by orthology)
Evidence: text mining, prediction, high-throughput screens or automatic expansion of pathway diagrams; not curated as such by hand
Identifier: P63046
Protein name: Sulfotransferase 4A1

Text-mined or predicted regulation:
- Atf2 (Cyclic AMP-dependent transcription factor ATF-2) induces transcription of Sult4a1 [ExTRI; PMID 20571078]
- Transcription factors without a cited paper, each regulates transcription of Sult4a1: Ctcf, Egr1 [PAZAR, DoRothEA confidence D]